# One carbon pool by folate - Montipora foliosa
KEGG pathway mfoo00670
Organism: Montipora foliosa (Eukaryotes > Animals > other Eumetazoa > Cnidarians)
The steps and any description are KEGG's general ones. This genome's genes are matched to them by orthology.
Only part of this genome's gene assignments is listed here.
Class: Metabolism > Metabolism of cofactors and vitamins

## Betaine biosynthesis, choline => betaine (module M00555, complete in this genome)
Step 1: Choline => Betaine aldehyde. Choline + Acceptor <=> Betaine aldehyde + Reduced acceptor (R01025, EC 1.1.99.1). Catalysed by choline dehydrogenase: 137971276.
Step 2: Betaine aldehyde => Betaine. Betaine aldehyde + NAD+ + H2O <=> Betaine + NADH + 2 H+ (R02565, EC 1.2.1.8). Catalysed by aldehyde dehydrogenase family 7 member A1: 137992812. Alternatively: Betaine aldehyde + NADP+ + H2O <=> Betaine + NADPH + 2 H+ (R02566, EC 1.2.1.8). Catalysed by aldehyde dehydrogenase family 7 member A1: 137992812.

## Betaine metabolism, animals, betaine => glycine (module M00974, complete in this genome)
Step 1: Betaine => N,N-Dimethylglycine. Betaine + L-Homocysteine <=> N,N-Dimethylglycine + L-Methionine (R02821, EC 2.1.1.5). Catalysed by betaine-homocysteine S-methyltransferase: 137985217.
Step 2: N,N-Dimethylglycine => Sarcosine. N,N-Dimethylglycine + Tetrahydrofolate + Electron-transferring flavoprotein <=> Sarcosine + 5,10-Methylenetetrahydrofolate + Reduced electron-transferring flavoprotein (R01565, EC 1.5.8.4). Catalysed by dimethylglycine dehydrogenase: 137992111.
Step 3: Sarcosine => Glycine. Sarcosine + Tetrahydrofolate + Electron-transferring flavoprotein <=> Glycine + 5,10-Methylenetetrahydrofolate + Reduced electron-transferring flavoprotein (R00611, EC 1.5.8.3). Catalysed by sarcosine dehydrogenase: 137985479.

## C1-unit interconversion, eukaryotes (module M00141, partly present)
Step 1: Tetrahydrofolate <=> 5,10-Methylenetetrahydrofolate. Reaction R00945.
Step 2: 5,10-Methylenetetrahydrofolate <=> 5,10-Methenyltetrahydrofolate. 5,10-Methylenetetrahydrofolate + NADP+ <=> 5,10-Methenyltetrahydrofolate + NADPH (R01220, EC 1.5.1.5). Catalysed by methylenetetrahydrofolate dehydrogenase (NADP+) / methenyltetrahydrofolate cyclohydrolase / formyltetrahydrofolate synthetase: 137996719.
Step 3: 5,10-Methenyltetrahydrofolate <=> 10-Formyltetrahydrofolate. 5,10-Methenyltetrahydrofolate + H2O <=> 10-Formyltetrahydrofolate + H+ (R01655, EC 3.5.4.9). Catalysed by methylenetetrahydrofolate dehydrogenase (NADP+) / methenyltetrahydrofolate cyclohydrolase / formyltetrahydrofolate synthetase: 137996719.
Step 4: 10-Formyltetrahydrofolate <=> Tetrahydrofolate. Tetrahydrofolate + Formate + ATP <=> ADP + Orthophosphate + 10-Formyltetrahydrofolate (R00943, EC 6.3.4.3). Catalysed by methylenetetrahydrofolate dehydrogenase (NADP+) / methenyltetrahydrofolate cyclohydrolase / formyltetrahydrofolate synthetase: 137996719.

## Further reactions
- L-Cystathionine => L-Cysteine. L-Cystathionine + H2O <=> L-Cysteine + Ammonia + 2-Oxobutanoate (R01001, EC 4.4.1.1). Catalysed by cystathionine gamma-lyase: 137973039.
- 5-Methyltetrahydrofolate <=> Tetrahydrofolate. 5-Methyltetrahydrofolate + L-Homocysteine <=> Tetrahydrofolate + L-Methionine (R00946, EC 2.1.1.13). Catalysed by 5-methyltetrahydrofolate--homocysteine methyltransferase: 137978531.
- Tetrahydrofolate <=> 5,10-Methylenetetrahydrofolate. [Protein]-S8-aminomethyldihydrolipoyllysine + Tetrahydrofolate <=> Dihydrolipoylprotein + 5,10-Methylenetetrahydrofolate + Ammonia (R04125, EC 2.1.2.10). Catalysed by glycine cleavage system T protein (aminomethyltransferase): 138011838.
- 5,10-Methylenetetrahydrofolate <=> Dihydrofolate. dUMP + 5,10-Methylenetetrahydrofolate <=> Dihydrofolate + dTMP (R02101, EC 2.1.1.45). Catalysed by thymidylate synthase: 137969725.
- 5,10-Methenyltetrahydrofolate => Folinic acid. Folinic acid <=> 5,10-Methenyltetrahydrofolate + H2O (R02300, EC 2.1.2.10). Catalysed by glycine cleavage system T protein (aminomethyltransferase): 138011838.
- Folinic acid => 5,10-Methenyltetrahydrofolate. ATP + Folinic acid + H+ <=> ADP + Orthophosphate + 5,10-Methenyltetrahydrofolate (R02301, EC 6.3.3.2). Catalysed by 5-formyltetrahydrofolate cyclo-ligase: 137967720.
- 5,10-Methenyltetrahydrofolate <=> 5-Formiminotetrahydrofolate. 5-Formiminotetrahydrofolate + H+ <=> 5,10-Methenyltetrahydrofolate + Ammonia (R02302, EC 4.3.1.4). Catalysed by glutamate formiminotransferase / formiminotetrahydrofolate cyclodeaminase: 138012759.
- 5-Formiminotetrahydrofolate <=> Tetrahydrofolate. 5-Formiminotetrahydrofolate + L-Glutamate <=> Tetrahydrofolate + N-Formimino-L-glutamate (R02287, EC 2.1.2.5). Catalysed by glutamate formiminotransferase / formiminotetrahydrofolate cyclodeaminase: 138012759.
- 5,10-Methenyltetrahydrofolate => Tetrahydrofolate. 5'-Phosphoribosylglycinamide + 5,10-Methenyltetrahydrofolate + H2O <=> 5'-Phosphoribosyl-N-formylglycinamide + Tetrahydrofolate (R04326, EC 2.1.2.2). Catalysed by phosphoribosylamine--glycine ligase / phosphoribosylglycinamide formyltransferase / phosphoribosylformylglycinamidine cyclo-ligase: 137996879, 137998136.
- Folinic acid => Tetrahydrofolate. Folinic acid + L-Glutamate <=> Tetrahydrofolate + N-Formyl-L-glutamate (R03189, EC 2.1.2.5). Catalysed by glutamate formiminotransferase / formiminotetrahydrofolate cyclodeaminase: 138012759.
- 10-Formyltetrahydrofolate => Tetrahydrofolate. 10-Formyltetrahydrofolate + NADP+ + H2O <=> Tetrahydrofolate + CO2 + NADPH + H+ (R00941, EC 1.5.1.6). Catalysed by formyltetrahydrofolate dehydrogenase: 138011626.
- 10-Formyltetrahydrofolate <=> Tetrahydrofolate. 10-Formyltetrahydrofolate + 5'-Phosphoribosylglycinamide <=> Tetrahydrofolate + 5'-Phosphoribosyl-N-formylglycinamide (R04325, EC 2.1.2.2). Catalysed by phosphoribosylamine--glycine ligase / phosphoribosylglycinamide formyltransferase / phosphoribosylformylglycinamidine cyclo-ligase: 137996879, 137998136.
- 10-Formyltetrahydrofolate <=> Tetrahydrofolate. 10-Formyltetrahydrofolate + 1-(5'-Phosphoribosyl)-5-amino-4-imidazolecarboxamide <=> Tetrahydrofolate + 1-(5'-Phosphoribosyl)-5-formamido-4-imidazolecarboxamide (R04560, EC 2.1.2.3). Catalysed by phosphoribosylaminoimidazolecarboxamide formyltransferase / IMP cyclohydrolase: 138012946.
- Glycine + S-Adenosyl-L-methionine => Sarcosine + S-Adenosyl-L-homocysteine. S-Adenosyl-L-methionine + Glycine <=> S-Adenosyl-L-homocysteine + Sarcosine (R00367, EC 2.1.1.20). Catalysed by glycine N-methyltransferase: 137979474.
- L-Homocysteine => L-Methionine. S-Methyl-L-methionine + L-Homocysteine <=> 2 L-Methionine (R11063, EC 2.1.1.10). Catalysed by homocysteine S-methyltransferase: 137983170.

## Other genes on the map
- 137973693: glycine cleavage system P protein (glycine dehydrogenase) [K00281; EC 1.4.4.2]
- 138000163: dihydrolipoyl dehydrogenase [K00382; EC 1.8.1.4]
- 137997788: glycine cleavage system H protein [K02437]

## Modules complete in this genome
- Betaine biosynthesis, choline => betaine (M00555)
- Glycine cleavage system (M00621)
- Betaine metabolism, animals, betaine => glycine (M00974)
